A KEGG organism pathway
Organism: Thermodesulfobacterium sp. TA1 (Prokaryotes > Bacteria > Thermodesulfobacteriota > Thermodesulfobacterium)
Projected from a reference pathway through KEGG orthologs, so not all of it need apply to this organism.

Reaction sequence 1:
1) Phosphoenolpyruvate + D-Erythrose 4-phosphate => 2-Dehydro-3-deoxy-D-arabino-heptonate 7-phosphate. Phosphoenolpyruvate + D-Erythrose 4-phosphate + H2O <=> 2-Dehydro-3-deoxy-D-arabino-heptonate 7-phosphate + Orthophosphate (R01826, EC 2.5.1.54). Catalysed by 3-deoxy-7-phosphoheptulonate synthase: F1847_08060.
2) 2-Dehydro-3-deoxy-D-arabino-heptonate 7-phosphate => 3-Dehydroquinate. 2-Dehydro-3-deoxy-D-arabino-heptonate 7-phosphate <=> 3-Dehydroquinate + Orthophosphate (R03083, EC 4.2.3.4). Catalysed by 3-dehydroquinate synthase: aroB (F1847_08755).
3) 3-Dehydroquinate <=> 3-Dehydroshikimate. 3-Dehydroquinate <=> 3-Dehydroshikimate + H2O (R03084, EC 4.2.1.10). Catalysed by 3-dehydroquinate dehydratase I: aroD (F1847_05230).
4) 3-Dehydroshikimate <=> Shikimate. Shikimate + NADP+ <=> 3-Dehydroshikimate + NADPH + H+ (R02413, EC 1.1.1.25). Catalysed by shikimate dehydrogenase: F1847_05225.
5) Shikimate => Shikimate 3-phosphate. ATP + Shikimate <=> ADP + Shikimate 3-phosphate (R02412, EC 2.7.1.71). Catalysed by shikimate kinase: F1847_05215.
6) Shikimate 3-phosphate <=> 5-O-(1-Carboxyvinyl)-3-phosphoshikimate. Phosphoenolpyruvate + Shikimate 3-phosphate <=> Orthophosphate + 5-O-(1-Carboxyvinyl)-3-phosphoshikimate (R03460, EC 2.5.1.19). Catalysed by 3-phosphoshikimate 1-carboxyvinyltransferase: aroA (F1847_05220).
7) 5-O-(1-Carboxyvinyl)-3-phosphoshikimate => Chorismate. 5-O-(1-Carboxyvinyl)-3-phosphoshikimate <=> Chorismate + Orthophosphate (R01714, EC 4.2.3.5). Catalysed by chorismate synthase: aroC (F1847_06615).

Reaction sequence 2:
1) Chorismate => Anthranilate. Chorismate + Ammonia <=> Anthranilate + Pyruvate + H2O (R00985, EC 4.1.3.27). Catalysed by anthranilate synthase component I: trpE (F1847_08120); anthranilate synthase component II: F1847_08115. Alternatively: Chorismate + L-Glutamine <=> Anthranilate + Pyruvate + L-Glutamate (R00986, EC 4.1.3.27). Catalysed by anthranilate synthase component I: trpE; anthranilate synthase component II: F1847_08115.
2) Anthranilate <=> N-(5-Phospho-D-ribosyl)anthranilate. N-(5-Phospho-D-ribosyl)anthranilate + Diphosphate <=> Anthranilate + 5-Phospho-alpha-D-ribose 1-diphosphate (R01073, EC 2.4.2.18). Catalysed by anthranilate phosphoribosyltransferase: trpD (F1847_00090).
3) N-(5-Phospho-D-ribosyl)anthranilate <=> 1-(2-Carboxyphenylamino)-1-deoxy-D-ribulose 5-phosphate (R03509, EC 5.3.1.24). Catalysed by phosphoribosylanthranilate isomerase: F1847_02520.
4) 1-(2-Carboxyphenylamino)-1-deoxy-D-ribulose 5-phosphate <=> Indoleglycerol phosphate. 1-(2-Carboxyphenylamino)-1-deoxy-D-ribulose 5-phosphate <=> Indoleglycerol phosphate + CO2 + H2O (R03508, EC 4.1.1.48). Catalysed by indole-3-glycerol phosphate synthase: trpC (F1847_03430).
5) Indoleglycerol phosphate <=> L-Tryptophan. L-Serine + Indoleglycerol phosphate <=> L-Tryptophan + D-Glyceraldehyde 3-phosphate + H2O (R02722, EC 4.2.1.20). Catalysed by tryptophan synthase alpha chain: F1847_08750; tryptophan synthase beta chain: trpB (F1847_08745).

Reaction sequence 3:
1) Chorismate <=> Prephenate (R01715, EC 5.4.99.5). Catalysed by chorismate mutase / prephenate dehydratase: pheA (F1847_04635).
2) Prephenate <=> 3-(4-Hydroxyphenyl)pyruvate. Prephenate + NAD+ <=> 3-(4-Hydroxyphenyl)pyruvate + CO2 + NADH + H+ (R01728, EC 1.3.1.12). Catalysed by prephenate dehydrogenase: F1847_02580.
3) 3-(4-Hydroxyphenyl)pyruvate <=> L-Tyrosine. L-Tyrosine + 2-Oxoglutarate <=> 3-(4-Hydroxyphenyl)pyruvate + L-Glutamate (R00734, EC 2.6.1.1, 2.6.1.9). Catalysed by aspartate aminotransferase: F1847_03195; histidinol-phosphate aminotransferase: F1847_04755; aspartate aminotransferase: F1847_05715.

Further reactions:
- Prephenate => Phenylpyruvate. Prephenate <=> Phenylpyruvate + H2O + CO2 (R01373, EC 4.2.1.51). Catalysed by chorismate mutase / prephenate dehydratase: pheA.
- Phenylpyruvate <=> L-Phenylalanine. L-Phenylalanine + 2-Oxoglutarate <=> Phenylpyruvate + L-Glutamate (R00694, EC 2.6.1.1, 2.6.1.9). Catalysed by aspartate aminotransferase: F1847_03195; histidinol-phosphate aminotransferase: F1847_04755; aspartate aminotransferase: F1847_05715.
- L-Arogenate => L-Phenylalanine. L-Arogenate <=> L-Phenylalanine + H2O + CO2 (R00691, EC 4.2.1.51). Catalysed by chorismate mutase / prephenate dehydratase: pheA.
- Indoleglycerol phosphate <=> Indole. Indoleglycerol phosphate <=> Indole + D-Glyceraldehyde 3-phosphate (R02340, EC 4.2.1.20). Catalysed by tryptophan synthase alpha chain: F1847_08750; tryptophan synthase beta chain: trpB.
- Indole => L-Tryptophan. L-Serine + Indole <=> L-Tryptophan + H2O (R00674, EC 4.2.1.20). Catalysed by tryptophan synthase alpha chain: F1847_08750; tryptophan synthase beta chain: trpB.

Name of this pathway: Phenylalanine, tyrosine and tryptophan biosynthesis - Thermodesulfobacterium sp. TA1
KEGG pathway thet00400
Class: Metabolism > Amino acid metabolism

Modules complete in this genome:
- Shikimate pathway, phosphoenolpyruvate + erythrose-4P => chorismate (M00022)
- Tryptophan biosynthesis, chorismate => tryptophan (M00023)
